Cell division > cell cycle organisation > sister chromatid separation > cohesin establishment > cohesin cofactor (WAPL)
Beta vulgaris subsp. vulgaris, MapMan bin assignment (MapMan store resource 534)

Identifier: 13.2.5.3.1
Parent bin: Cell division > cell cycle organisation > sister chromatid separation > cohesin establishment

Genes assigned to this bin (1):
- bv8_183660_jrnz
